KBase model GCF_001314225.1: Glyoxylate and dicarboxylate metabolism
Organism: Microbacterium sp. No. 7
10 reactions and 31 genes.
The model file names no subsystems; reactions are grouped by the subsystem or pathway that their identifiers have in BiGG, VMH, KEGG or MetaCyc, so a group may be only a fragment of its pathway.

reaction | equation | compartment | EC | gene rule | PMID
rxn01280_c0: (R)-Glycerate:NAD+ oxidoreductase | NAD + Glycerate ⇌ NADH + H+ + Tartronate semialdehyde | cytosol | 1.1.1.60 | AOA12_RS18230 | -
rxn01281_c0: (R)-Glycerate:NADP+ oxidoreductase | NADP + Glycerate ⇌ NADPH + H+ + Tartronate semialdehyde | cytosol | 1.1.1.60 | AOA12_RS18230 | -
rxn00336_c0: isocitrate glyoxylate-lyase (succinate-forming) | Isocitrate ⇌ Succinate + Glyoxalate | cytosol | 4.1.3.1 | AOA12_RS08680 | -
rxn05734_c0: aldehyde dehydrogenase (glyoxylate, NAD) | H2O + NAD + Glyoxalate ⇌ NADH + 2 H+ + Oxalate | cytosol | - | AOA12_RS02825 and AOA12_RS02720 and AOA12_RS04550 and AOA12_RS20975 and AOA12_RS19180 and AOA12_RS17885 and AOA12_RS02315 and AOA12_RS06445 and AOA12_RS04645 and AOA12_RS21030 and AOA12_RS04865 and AOA12_RS17450 and AOA12_RS14685 and AOA12_RS04975 and AOA12_RS20360 and AOA12_RS04785 and AOA12_RS02605 and AOA12_RS04855 and AOA12_RS18990 and AOA12_RS04965 and AOA12_RS00075 | -
rxn00006_c0: hydrogen-peroxide:hydrogen-peroxide oxidoreductase | 2 H2O2 → 2 H2O + O2 | cytosol | 1.11.1.21, 1.11.1.6 | AOA12_RS15590 | -
rxn00691_c0: 10-Formyltetrahydrofolate amidohydrolase | H2O + 10-Formyltetrahydrofolate → Formate + H+ + Tetrahydrofolate | cytosol | 3.5.1.10 | AOA12_RS18390 | -
rxn00371_c0: Formate:NAD+ oxidoreductase | NAD + Formate → NADH + CO2 | cytosol | 1.17.1.9, 1.2.1.2 | AOA12_RS15710 or AOA12_RS16235 or AOA12_RS15705 | -
rxn00980_c0: 2-Phosphoglycolate phosphohydrolase | H2O + 2-Phosphoglycolate → Phosphate + Glycolate | cytosol | 3.1.3.18 | AOA12_RS00585 | -
rxn00333_c0: Glycolate:oxygen 2-oxidoreductase | O2 + Glycolate → H2O2 + Glyoxalate | cytosol | 1.1.3.15 | AOA12_RS20890 and AOA12_RS04405 | -
rxn00979_c0: glycolaldehyde:NAD+ oxidoreductase | H2O + NAD + Glycolaldehyde → NADH + 2 H+ + Glycolate | cytosol | 1.2.1.21 | - | -

Genes: AOA12_RS18230, AOA12_RS08680, AOA12_RS02825, AOA12_RS02720, AOA12_RS04550, AOA12_RS20975, AOA12_RS19180, AOA12_RS17885, AOA12_RS02315, AOA12_RS06445, AOA12_RS04645, AOA12_RS21030, AOA12_RS04865, AOA12_RS17450, AOA12_RS14685, AOA12_RS04975, AOA12_RS20360, AOA12_RS04785, AOA12_RS02605, AOA12_RS04855, AOA12_RS18990, AOA12_RS04965, AOA12_RS00075, AOA12_RS15590, AOA12_RS20890, AOA12_RS04405, AOA12_RS18390, AOA12_RS15710, AOA12_RS16235, AOA12_RS15705, AOA12_RS00585